Organism: Pisum sativum
Source: MapMan bin assignment (PLAZA 5.0)

Genes assigned to this bin (1):
- Psat7g168720

MapMan bin: Protein homeostasis > ubiquitin-proteasome system > ubiquitin-fold protein conjugation > ubiquitin conjugation (ubiquitylation) > ubiquitin-ligase E3 activities > RING-domain E3 ligase activities > E3 ubiquitin ligase (FLY)
Identifier: 19.2.2.1.4.3.8
Parent bin: Protein homeostasis > ubiquitin-proteasome system > ubiquitin-fold protein conjugation > ubiquitin conjugation (ubiquitylation) > ubiquitin-ligase E3 activities > RING-domain E3 ligase activities
